Organism: Amycolatopsis endophytica. Proteins placed by automatic annotation (unreviewed entries).

Member: pyridoxal 5'-phosphate synthase (glutamine hydrolyzing) (EC 4.3.3.6). Genes: pdxS (HNR02_005868, A0A853BAT1)
  aldehydo-D-ribose 5-phosphate + D-glyceraldehyde 3-phosphate + L-glutamine = pyridoxal 5'-phosphate + L-glutamate + phosphate + 3 H2O + H(+) [RHEA:31507]
Member: pyridoxal 5'-phosphate synthase (glutamine hydrolyzing) (EC 4.3.3.6); glutaminase (EC 3.5.1.2). Genes: pdxT (HNR02_005867, A0A853BCM7)
  aldehydo-D-ribose 5-phosphate + D-glyceraldehyde 3-phosphate + L-glutamine = pyridoxal 5'-phosphate + L-glutamate + phosphate + 3 H2O + H(+) [RHEA:31507]
  L-glutamine + H2O = L-glutamate + NH4(+) [RHEA:15889]

Pathway: pyridoxal 5'-phosphate biosynthesis (cofactor biosynthesis) in Amycolatopsis endophytica.
